# Cre12.g495100 targets

Organism: Chlamydomonas reinhardtii
Source: PlantRegMap
Method: promoter scan with the factor's binding motif, no further support

Genes with the motif in their promoter (58):
Cre01.g000650 Cre01.g001350 Cre01.g001400 Cre01.g009000 Cre01.g016450 Cre01.g025500 Cre01.g025850 Cre01.g037950 Cre02.g075050 Cre02.g075100 Cre02.g105026 Cre02.g143450 Cre03.g145787 Cre03.g166800 Cre03.g173200 Cre03.g177750 Cre03.g185550 Cre03.g190250 Cre03.g204600 Cre04.g211950 Cre05.g234665 Cre05.g247100 Cre06.g250567 Cre06.g254500 Cre06.g278099
Cre06.g287350 Cre06.g292282 Cre06.g300850 Cre06.g302950 Cre06.g305850 Cre07.g318900 Cre07.g319320 Cre08.g379950 Cre09.g390801 Cre09.g396400 Cre09.g402293 Cre10.g441850 Cre10.g451450 Cre10.g464850 Cre12.g537050 Cre12.g540800 Cre12.g542500 Cre12.g544752 Cre13.g564812 Cre13.g566925 Cre13.g579017 Cre14.g621250 Cre16.g662951 Cre16.g670652 Cre16.g677989
Cre16.g684500 Cre16.g686800 Cre17.g703101 Cre17.g710750 Cre17.g711950 Cre17.g712000 Cre17.g729650 Cre17.g743747
